One subsystem of EMBL GEMs Ruegeria marina CGMCC 1 9108, a genome-scale metabolic model of Ruegeria marina CGMCC 1 9108: 12 reactions and 18 genes.
The model file names no subsystems; reactions are grouped by the subsystem or pathway that their identifiers have in BiGG, VMH, KEGG or MetaCyc, so a group may be only a fragment of its pathway.

1. Calcium transport via ABC system, EC 3.6.3.8
   ATP [cytosol] + H2O [cytosol] + Calcium [extracellular space] => ADP [cytosol] + Calcium [cytosol] + H+ [cytosol] + Phosphate [cytosol]
   Genes: WP_093026707.1

2. Glycerol-3-phosphate dehydrogenase (ubiquinone-8)
   Glycerol 3-phosphate + Ubiquinone-8 => Dihydroxyacetone phosphate + Ubiquinol-8  (cytosol)
   Genes: WP_093034603.1

3. Glucose dehydrogenase (ubiquinone-8 as acceptor) (periplasm)
   Ubiquinone-8 [cytosol] + D-Glucose [periplasm] + H2O [periplasm] => Ubiquinol-8 [cytosol] + D-Gluconate [periplasm] + H+ [periplasm]
   Genes: WP_093026788.1

4. L-Lactate dehydrogenase (ubiquinone), EC 1.1.2.3
   L-Lactate + Ubiquinone-8 => Pyruvate + Ubiquinol-8  (cytosol)
   Genes: WP_093033346.1 or WP_093033680.1

5. L-Lactate dehydrogenase (menaquinone), EC 1.1.2.3
   L-Lactate + Menaquinone 8 => Menaquinol 8 + Pyruvate  (cytosol)
   Genes: WP_093033346.1 or WP_093033680.1

6. NADPH Quinone Reductase (Ubiquinone-8)
   H+ + NADPH + Ubiquinone-8 => NADP+ + Ubiquinol-8  (cytosol)
   Genes: WP_093029654.1 or WP_093034564.1

7. NAD transhydrogenase, EC 1.6.1.3
   NAD+ + NADPH => NADH + NADP+  (cytosol)
   Genes: WP_093034292.1 or (WP_093035044.1 and WP_093035047.1)

8. Nitrite Reductase (NADH), EC 1.7.1.4
   5 H+ + 3 NADH + Nitrite => 2 H2O + 3 NAD+ + Ammonium  (cytosol)
   Genes: WP_093037734.1 and WP_093037737.1

9. QRr
   H+ + NADPH + Ubiquinone => NADP+ + Ubiquinol  (cytosol)
   Genes: WP_093034557.1

10. NAD(P) transhydrogenase, EC 1.6.1.1
   NADH [cytosol] + NADP+ [cytosol] + 2 H+ [extracellular space] => 2 H+ [cytosol] + NAD+ [cytosol] + NADPH [cytosol]
   Genes: WP_093035044.1 and WP_093035047.1

11. NAD(P) transhydrogenase (periplasm), EC 1.6.1.1
   NADH [cytosol] + NADP+ [cytosol] + 2 H+ [periplasm] => 2 H+ [cytosol] + NAD+ [cytosol] + NADPH [cytosol]
   Genes: WP_093035044.1 and WP_093035047.1

12. Thioredoxin reductase (NADPH), EC 1.8.1.9
   H+ + NADPH + Oxidized thioredoxin => NADP+ + Reduced thioredoxin  (cytosol)
   Genes: WP_093027866.1 or WP_093027938.1 or WP_093029341.1 or WP_093029800.1 or (WP_093027938.1 and WP_093029800.1) or (WP_093029800.1 and WP_093032370.1)

Subsystem: Oxidative Phosphorylation